Organism: Arabidopsis lyrata
Source: PlantRegMap
Method: promoter scan with the factor's binding motif, no further support

Genes with the motif in their promoter (186):
494386, 495499, 900162, 480113, 488567, 494971, 893517, 952385, 483890, 476288, 484517, 908125, 342844, 888873, 921413, 344590, 932255, 938873, 930438, 481887, 887944, 484619, 472771, 321431, 492590,
952505, 940980, 478480, 480722, 936941, 473896, 311256, 923232, 921185, 941908, 488569, 952413, 326105, 937965, 943135, 478950, 913582, 927270, 891827, 480427, 940352, 929544, 488650, 316181, 936938,
932896, 916358, 928413, 497072, 951280, 912837, 351977, 926124, 480644, 485150, 334149, 925672, 493357, 326016, 491170, 921865, 492411, 926767, 314711, 905065, 490724, 912961, 908047, 940104, 951281,
330295, 478494, 488566, 321705, 492580, 493378, 926389, 927178, 478859, 945124, 486367, 935056, 911028, 921680, 474535, 316170, 946362, 945906, 890556, 928524, 472784, 484356, 481097, 935858, 317933,
481274, 932059, 913806, 924454, 932962, 916639, 931236, 342884, 919306, 471767, 489795, 496707, 471148, 485811, 950373, 945599, 935507, 478997, 496605, 913044, 478491, 472551, 496333, 489007, 889155,
927404, 314878, 496594, 494525, 493700, 937743, 485457, 894515, 937505, 344288, 477938, 887345, 929555, 948062, 911763, 941442, 327649, 922219, 481721, 474107, 476373, 476847, 907121, 942596, 916515,
490654, 920600, 472974, 339295, 312521, 948697, 887645, 322644, 472567, 895446, 938486, 906742, 941624, 907008, 899865, 482661, 349542, 342808, 482072, 485955, 477817, 949876, 951560, 489715, 929976,
471894, 924423, 474703, 927187, 906982, 943050, 312416, 473604, 338397, 470432, 887643

Regulon: 472503 targets
